(R)-pantothenate biosynthesis in Hymenobacter lapidarius

Class: Cofactor biosynthesis. Proteins placed by automatic annotation (unreviewed entries).

Sub-pathway: (R)-pantoate from 3-methyl-2-oxobutanoate
Step 1 of 2: 3-methyl-2-oxobutanoate hydroxymethyltransferase (EC 2.1.2.11). Genes: panB (BEN47_13930, A0A1G1T509)
  (6R)-5,10-methylene-5,6,7,8-tetrahydrofolate + 3-methyl-2-oxobutanoate + H2O = 2-dehydropantoate + (6S)-5,6,7,8-tetrahydrofolate [RHEA:11824]

Sub-pathway: (R)-pantothenate from (R)-pantoate and beta-alanine
Step 1 of 1: pantoate--beta-alanine ligase (AMP-forming) (EC 6.3.2.1). Genes: panC (BEN47_10105, A0A1G1TAJ5)
  (R)-pantoate + beta-alanine + ATP = (R)-pantothenate + AMP + diphosphate + H(+) [RHEA:10912]
